Coccomyxa subellipsoidea C-169: enzymatic reactions outside pathways, EC 6.1

Source: CsubellipsoideaCyc

Reactions:
- a tRNAVal + L-valine + ATP => an L-valyl-[tRNAVal] + diphosphate + AMP (EC 6.1.1.9; VALINE--TRNA-LIGASE-RXN)
   enzyme: valine-tRNA ligase, encoded by 64318, 38458; evidence: computational
